One subsystem of EMBL GEMs Lutibaculum baratangense AMV1, a genome-scale metabolic model of Lutibaculum baratangense AMV1: 17 reactions and 20 genes.
The model file names no subsystems; reactions are grouped by the subsystem or pathway that their identifiers have in BiGG, VMH, KEGG or MetaCyc, so a group may be only a fragment of its pathway.

reaction | equation | compartment | EC | gene rule | PMID
Homoserine O trans acetylase | Acetyl-CoA + L-Homoserine <=> CoA + O Acetyl L homoserine | cytosol | 2.3.1.31 | WP_023431041.1 or WP_023431614.1 or WP_081718606.1 or (WP_023431040.1 and WP_023431041.1) | -
O acetylhomoserine  thiol  lyase | Hydrogen sulfide + O Acetyl L homoserine => Acetate + H+ + L-Homocysteine | cytosol | 2.5.1.49 | WP_081718606.1 | -
Adenosylhomocysteinase | S-Adenosyl-L-homocysteine + H2O <=> Adenosine + L-Homocysteine | cytosol | 3.3.1.1 | WP_023431762.1 | -
Homocysteine S-methyltransferase | S-Adenosyl-L-methionine + L-Homocysteine => S-Adenosyl-L-homocysteine + H+ + L-Methionine | cytosol | 2.1.1.10 | WP_023433034.1 | -
Cytosine 5 methyltransferase | S-Adenosyl-L-methionine + Cytosine <=> S-Adenosyl-L-homocysteine + H+ + 5-Methylcytosine | cytosol | 2.1.1.37 | - | -
Methionine adenosyltransferase | ATP + H2O + L-Methionine => S-Adenosyl-L-methionine + Phosphate + Diphosphate | cytosol | 2.5.1.6 | WP_023431353.1 or WP_023431763.1 | -
Methionine oxidation (spontaneous) | Hydrogen peroxide + L-Methionine => H2O + L-Methionine Sulfoxide | cytosol | - | none (spontaneous) | -
L-methionine-S-oxide reductase | L-Methionine Sulfoxide + Reduced thioredoxin => H2O + L-Methionine + Oxidized thioredoxin | cytosol | 1.8.4.14 | (WP_023430997.1 and WP_023431482.1) or (WP_023430997.1 and WP_040485967.1) | -
Methionine oxidation 2 (spontaneous) | Hydrogen peroxide + L-Methionine => H2O + L-methionine-R-sulfoxide | cytosol | - | none (spontaneous) | -
L-methionine-R-sulfoxide reductase | L-methionine-R-sulfoxide + Reduced thioredoxin => H2O + L-Methionine + Oxidized thioredoxin | cytosol | 1.8.4.14 | (WP_023431482.1 and WP_040486243.1) or (WP_040485967.1 and WP_040486243.1) | -
Methionine synthase | 5-Methyltetrahydrofolate + L-Homocysteine => H+ + L-Methionine + 5,6,7,8-Tetrahydrofolate | cytosol | 2.1.1.13 | WP_023430487.1 or WP_023430627.1 or WP_023430631.1 or WP_023432491.1 or WP_040485452.1 | -
METS | 5-Methyltetrahydrofolate + L-Homocysteine => L-Methionine + 5,6,7,8-Tetrahydrofolate | cytosol | 2.1.1.13 | WP_023430487.1 or WP_023432491.1 | -
Homoserine O-succinyltransferase | L-Homoserine + Succinyl-CoA => CoA + O-Succinyl-L-homoserine | cytosol | 2.3.1.46 | - | -
O-succinylhomoserine lyase (L-cysteine) | L-Cysteine + O-Succinyl-L-homoserine => L-Cystathionine + H+ + Succinate | cytosol | 2.5.1.48 | WP_081718606.1 or (WP_023433054.1 and WP_051402296.1) | -
Cystathionine b-lyase | L-Cystathionine + H2O => L-Homocysteine + Ammonium + Pyruvate | cytosol | 4.4.1.8 | WP_023433525.1 or WP_081718606.1 | -
O-succinylhomoserine lyase (H2S) | Hydrogen sulfide + O-Succinyl-L-homoserine => H+ + L-Homocysteine + Succinate | cytosol | 2.5.1.48 | WP_081718606.1 | -
O succinylhomoserine lyase  elimination   reversible | H2O + O-Succinyl-L-homoserine => 2-Oxobutanoate + H+ + Ammonium + Succinate | cytosol | 4.2.99.9 | WP_023433054.1 and WP_051402296.1 | -

Subsystem: Methionine Metabolism